Organism: Homo sapiens
Evidence: text mining, prediction, high-throughput screens or automatic expansion of pathway diagrams; not curated as such by hand

Text-mined or predicted regulation:
1. ESR1 (Estrogen receptor) induces transcription of [this gene product] [GEREDB; PMID 14999240, 15311216, 15781986]
2. E2F4 (Transcription factor E2F4) regulates transcription of [this gene product] [HTRIdb, RegNetwork, TRED, DoRothEA confidence D; PMID 17531812]
3. TGFB1I1 (Transforming growth factor beta-1-induced transcript 1 protein) induces transcription of [this gene product] [ExTRI; PMID 16849583]
4. Transcription factors without a cited paper, each regulates transcription of [this gene product]: CTCF, FOXA1, STAT1, TFAP2C [PAZAR, DoRothEA confidence D]; DUX4 [ReMap, DoRothEA confidence D]

Target: FGF7
Identifier: P21781
Protein name: Fibroblast growth factor 7